Aromatic Compound degradation in Algicola sagamiensis DSM 14643
Subsystem of EMBL GEMs Algicola sagamiensis DSM 14643, a genome-scale metabolic model of Algicola sagamiensis DSM 14643. It holds 4 reactions and 1 gene.
The model file names no subsystems; reactions are grouped by the subsystem or pathway that their identifiers have in BiGG, VMH, KEGG or MetaCyc, so a group may be only a fragment of its pathway.

- CoA + 4 H+ + O-Succinylbenzoyl-CoA <-> Succinyl-CoA + Benzoyl-CoA in the cytosol. Benzoylsuccinyl-CoA thiolase, no gene assigned.
- H2O + NAD+ + Benzaldehyde -> 2 H+ + NADH + Benzoate in the cytosol. Benzaldehyde dehydrogenase (EC 1.2.1.29), encoded by WP_018691432.1.
- ATP + CoA + 4 H+ + Benzoate -> AMP + Diphosphate + Benzoyl-CoA in the cytosol. Benzoate CoA ligase (EC 6.2.1.25), no gene assigned.
- H2O + NAD+ + 4-Hydroxybenzaldehyde -> 4-Hydroxybenzoate + 2 H+ + NADH in the cytosol. VNDH 2 (EC 1.2.1.64), encoded by WP_018691432.1.